Organism: Aspergillus novoparasiticus. Proteins placed by automatic annotation (unreviewed entries).

Other members. Genes: BDV33DRAFT_232780 (A0A5N6EKG0), BDV33DRAFT_104849 (A0A5N6ERZ8), BDV33DRAFT_230106 (A0A5N6EX62), BDV33DRAFT_168871 (A0A5N6EXN3), BDV33DRAFT_168139 (A0A5N6EZM5), BDV33DRAFT_163175 (A0A5N6F8N3)

Pathway: L-arabinan degradation (glycan metabolism) in Aspergillus novoparasiticus.
